Glycerolipid metabolism in unclassified Ruminococcaceae (metagenomic species pangenome msp_0095)
Subsystem of Gut microbiome atlas model msp_0095, a genome-scale metabolic model of unclassified Ruminococcaceae (metagenomic species pangenome msp_0095). It holds 13 reactions.
The model file names no subsystems; reactions are grouped by the subsystem or pathway that their identifiers have in BiGG, VMH, KEGG or MetaCyc, so a group may be only a fragment of its pathway.

reaction | equation | compartment | EC | gene rule | PMID
rxn00763: Glycerol:NAD+ oxidoreductase | NADH + H+ + D-Glyceraldehyde -> NAD + Glycerol | cytosol | 1.1.1.1, 1.1.1.2, 1.1.1.21, 1.1.1.72 | - | -
rxn00615: ATP:glycerol 3-phosphotransferase | ATP + Glycerol -> ADP + Glycerol-3-phosphate | cytosol | 2.7.1.30 | - | -
rxn05901: acyl-CoA:sn-glycerol-3-phosphate 1-O-acyltransferase | Glycerol-3-phosphate + Acyl-CoA -> CoA + 1-Acyl-sn-glycerol 3-phosphate | cytosol | 2.3.1.15 | - | -
rxn06140: 1-acylglycerol-3-phosphate O-acyltransferase | 1-Acyl-sn-glycerol 3-phosphate + Acyl-CoA -> CoA + 1,2-diacyl-sn-glycerol 3-phosphate | cytosol | 2.3.1.51 | - | -
rxn00765: Glycerol:NADP+ oxidoreductase | NADPH + H+ + D-Glyceraldehyde -> NADP + Glycerol | cytosol | 1.1.1.1, 1.1.1.2, 1.1.1.21, 1.1.1.72 | - | -
rxn02235: propane-1,3-diol:NAD+ 1-oxidoreductase | NADH + H+ + 3-Hydroxypropanal -> NAD + 1,3-Propanediol | cytosol | 1.1.1.202 | - | -
rxn06139: ATP:1,2-diacylglycerol 3-phosphotransferase | ATP + 1,2-Diacyl-sn-glycerol -> ADP + 1,2-diacyl-sn-glycerol 3-phosphate | cytosol | 2.7.1.107 | - | -
rxn06217: 1,2-Diacyl-sn-glycerol acylhydrolase | H2O + 1,2-Diacyl-sn-glycerol -> Carboxylic acid + H+ + Glyceride | cytosol | 3.1.1.3, 3.1.1.79 | - | -
rxn00983: Glycerol-ester acylhydrolase | H2O + Glyceride -> Carboxylic acid + H+ + Glycerol | cytosol | 3.1.1.23, 3.1.1.79 | - | -
rxn06219: UDPglucose:1,2-diacylglycerol 3-D-glucosyltransferase | UDP-glucose + 1,2-Diacyl-sn-glycerol <-> UDP + Glcbeta1->3acyl2Gro | cytosol | 2.4.1.157 | - | -
rxn06671: Diglucosyl diacylglycerol synthase | UDP-glucose + Glcbeta1->3acyl2Gro <-> UDP + Diglucosyl-diacylglycerol | cytosol | 2.4.1.- | - | -
rxn07172: UDP-sulfoquinovose:diacylglycerol alpha-D-sulfoquinovosyltransferase | UDP-6-sulfoquinovose + 1,2-Diacyl-sn-glycerol <-> UDP + SQDG | cytosol | 2.4.1.- | - | -
rxn11609: Digalactosyl-diacylglycerol galactohydrolase | H2O + DGDG -> Galactose + MGDG | cytosol | 3.2.1.22 | - | -